Organism: Homo sapiens
Evidence: text mining, prediction, high-throughput screens or automatic expansion of pathway diagrams; not curated as such by hand

Text-mined or predicted regulation:
1. Transcription factors without a cited paper, each regulates transcription of [this gene product]: CTCF, EGR1, ESR1, ETS1, FOS, MITF, SPI1, TFAP2C [PAZAR, DoRothEA confidence D]; HMGN3, MYNN [ReMap, DoRothEA confidence D]

Target: ARFGAP1
Identifier: Q8N6T3
Protein name: ADP-ribosylation factor GTPase-activating protein 1